3-deoxy-D-manno-octulosonate biosynthesis in Pedobacter westerhofensis

Class: Carbohydrate biosynthesis. Proteins placed by automatic annotation (unreviewed entries).

Sub-pathway: 3-deoxy-D-manno-octulosonate from D-ribulose 5-phosphate
Step 2 of 3: 3-deoxy-8-phosphooctulonate synthase (EC 2.5.1.55). Genes: SAMN06265348_112100 (A0A521FGJ2)
  D-arabinose 5-phosphate + phosphoenolpyruvate + H2O = 3-deoxy-alpha-D-manno-2-octulosonate-8-phosphate + phosphate [RHEA:14053]
